A KEGG organism pathway
Organism: Oxyura jamaicensis (ruddy duck) (Eukaryotes > Animals > Birds > Anseriformes)
Genes are placed on KEGG's reference pathway by orthology. The organism may not use every step.
Only part of this genome's gene assignments is listed here.

## Reaction sequence 1 (genes listed for only part of it)
Step 1: GTP => (8S)-3',8-Cyclo-7,8-dihydroguanosine 5'-triphosphate. Reaction R09394.
Step 2: (8S)-3',8-Cyclo-7,8-dihydroguanosine 5'-triphosphate => Precursor Z. Reaction R11372.
Step 3: Precursor Z => Molybdopterin. Precursor Z + 2 Thiocarboxy-[sulfur-carrier protein] <=> Molybdopterin + 2 Sulfur-carrier protein (R09395, EC 2.8.1.12). Catalysed by molybdopterin synthase catalytic subunit: 118156504.
Step 4: Molybdopterin => Adenylated molybdopterin. ATP + Molybdopterin <=> Diphosphate + Adenylated molybdopterin (R09726, EC 2.7.7.75). Catalysed by gephyrin: GPHN (118167492).
Step 5: Adenylated molybdopterin => Molybdoenzyme molybdenum cofactor. Adenylated molybdopterin + Molybdate <=> Molybdoenzyme molybdenum cofactor + AMP + H2O (R09735, EC 2.10.1.1). Catalysed by gephyrin: GPHN.

## Further reactions
Dihydrofolate <=> Tetrahydrofolate. Tetrahydrofolate + NAD+ <=> Dihydrofolate + NADH + H+ (R00936, EC 1.5.1.3). Catalysed by dihydrofolate reductase: DHFR (118155951).
Dihydrofolate <=> Tetrahydrofolate. Tetrahydrofolate + NADP+ <=> Dihydrofolate + NADPH + H+ (R00939, EC 1.5.1.3). Catalysed by dihydrofolate reductase: DHFR.
7,8-Dihydroneopterin 3'-triphosphate => 6-Carboxy-5,6,7,8-tetrahydropterin. 7,8-Dihydroneopterin 3'-triphosphate + H2O <=> 6-Carboxy-5,6,7,8-tetrahydropterin + Acetaldehyde + Triphosphate (R09959, EC 4.1.2.50). Catalysed by 6-pyruvoyltetrahydropterin/6-carboxytetrahydropterin synthase: PTS (118178028).
7,8-Dihydroneopterin 3'-triphosphate => 6-Pyruvoyltetrahydropterin. 7,8-Dihydroneopterin 3'-triphosphate <=> 6-Pyruvoyltetrahydropterin + Triphosphate (R04286, EC 4.2.3.12). Catalysed by 6-pyruvoyltetrahydropterin/6-carboxytetrahydropterin synthase: PTS.
6-Pyruvoyltetrahydropterin => Tetrahydrobiopterin. Tetrahydrobiopterin + 2 NADP+ <=> 6-Pyruvoyltetrahydropterin + 2 NADPH + 2 H+ (R08208, EC 1.1.1.153). Catalysed by sepiapterin reductase: SPR (118166936).
Dihydrofolate <=> Folate. Dihydrofolate + NAD+ <=> Folate + NADH + H+ (R02235, EC 1.5.1.3). Catalysed by dihydrofolate reductase: DHFR.
Folate => Tetrahydrofolate. Tetrahydrofolate + 2 NAD+ <=> Folate + 2 NADH + 2 H+ (R00937, EC 1.5.1.3). Catalysed by dihydrofolate reductase: DHFR.
Folate => Tetrahydrofolate. Tetrahydrofolate + 2 NADP+ <=> Folate + 2 NADPH + 2 H+ (R00940, EC 1.5.1.3). Catalysed by dihydrofolate reductase: DHFR.
Dihydrofolate <=> Folate. Dihydrofolate + NADP+ <=> Folate + NADPH + H+ (R02236, EC 1.5.1.3). Catalysed by dihydrofolate reductase: DHFR.
6-Pyruvoyltetrahydropterin => 6-Lactoyl-5,6,7,8-tetrahydropterin. 6-Lactoyl-5,6,7,8-tetrahydropterin + NADP+ <=> 6-Pyruvoyltetrahydropterin + NADPH + H+ (R04285, EC 1.1.1.184, 1.1.1.21). Catalysed by aldehyde reductase: 118178202; carbonyl reductase 1: 118160765.
6-Lactoyl-5,6,7,8-tetrahydropterin => Tetrahydrobiopterin. Tetrahydrobiopterin + NADP+ <=> 6-Lactoyl-5,6,7,8-tetrahydropterin + NADPH + H+ (R01813, EC 1.1.1.153). Catalysed by sepiapterin reductase: SPR.
4a-Hydroxytetrahydrobiopterin => Dihydrobiopterin. 4a-Hydroxytetrahydrobiopterin <=> Dihydrobiopterin + H2O (R04734, EC 4.2.1.96). Catalysed by 4a-hydroxytetrahydrobiopterin dehydratase: PCBD1 (118168880), PCBD2 (118173798).
Dihydrobiopterin <=> Tetrahydrobiopterin. Dihydrobiopterin + NADH + H+ <=> Tetrahydrobiopterin + NAD+ (R01793, EC 1.5.1.34). Catalysed by dihydropteridine reductase: QDPR (118166970).
Tetrahydrobiopterin => 4a-Hydroxytetrahydrobiopterin. L-Tryptophan + Tetrahydrobiopterin + Oxygen <=> 5-Hydroxy-L-tryptophan + 4a-Hydroxytetrahydrobiopterin (R07213, EC 1.14.16.4). Catalysed by tryptophan 5-monooxygenase: TPH2 (118160209), 118167842.
Dihydrobiopterin <=> Tetrahydrobiopterin. Dihydrobiopterin + NADPH + H+ <=> Tetrahydrobiopterin + NADP+ (R01794, EC 1.5.1.34). Catalysed by dihydropteridine reductase: QDPR.
7,8-Dihydrobiopterin => Tetrahydrobiopterin. Tetrahydrobiopterin + NADP+ <=> 7,8-Dihydrobiopterin + NADPH + H+ (R11765, EC 1.5.1.3). Catalysed by dihydrofolate reductase: DHFR.
Sepiapterin => 7,8-Dihydrobiopterin. 7,8-Dihydrobiopterin + NADP+ <=> Sepiapterin + NADPH + H+ (R02975, EC 1.1.1.153, 1.1.1.184). Catalysed by sepiapterin reductase: SPR; carbonyl reductase 1: 118160765.
6-Pyruvoyltetrahydropterin => 6-(1'-Hydroxy-2'-oxopropyl)-tetrahydropterin. 6-(1'-Hydroxy-2'-oxopropyl)-tetrahydropterin + NADP+ <=> 6-Pyruvoyltetrahydropterin + NADPH + H+ (R11763, EC 1.1.1.153). Catalysed by sepiapterin reductase: SPR.
6-(1'-Hydroxy-2'-oxopropyl)-tetrahydropterin => Tetrahydrobiopterin. Tetrahydrobiopterin + NADP+ <=> 6-(1'-Hydroxy-2'-oxopropyl)-tetrahydropterin + NADPH + H+ (R11764, EC 1.1.1.21). Catalysed by aldehyde reductase: 118178202.
Molybdoenzyme molybdenum cofactor => Thio-molybdenum cofactor. Molybdoenzyme molybdenum cofactor + L-Cysteine + Reduced acceptor + H+ <=> Thio-molybdenum cofactor + L-Alanine + H2O + Acceptor (R11583, EC 2.8.1.9). Catalysed by molybdenum cofactor sulfurtransferase: MOCOS (118161746).
THF-polyglutamate => Tetrahydrofolate. THF-polyglutamate + (n-1) H2O <=> Tetrahydrofolate + (n-1) L-Glutamate (R04242, EC 3.4.19.9). Catalysed by gamma-glutamyl hydrolase: GGH (118162416).

The pathway described above: Folate biosynthesis - Oxyura jamaicensis (ruddy duck)
KEGG pathway oja00790
Class: Metabolism > Metabolism of cofactors and vitamins
